# Redox homeostasis > tocopherol biosynthesis > MPBQ-methyltransferase (VTE3)

Organism: Eragrostis curvula
Source: MapMan bin assignment (PLAZA 5.0)

Genes assigned to this bin (5):
EJB05_40593, EJB05_40584, EJB05_40650, EJB05_00326, EJB05_15398

Identifier: 10.6.4
Parent bin: Redox homeostasis > tocopherol biosynthesis
